CDP-diacylglycerol biosynthesis in Halobacteroides halobius DSM 5150

Class: Phospholipid metabolism. Proteins placed by automatic annotation (unreviewed entries).

Sub-pathway: CDP-diacylglycerol from sn-glycerol 3-phosphate
Step 3 of 3: phosphatidate cytidylyltransferase (EC 2.7.7.41). Genes: Halha_0690 (L0K967)
  a 1,2-diacyl-sn-glycero-3-phosphate + CTP + H(+) = a CDP-1,2-diacyl-sn-glycerol + diphosphate [RHEA:16229]
